# RNA processing > RNA surveillance > exosome complex > EXO9 core complex > component MTR3/RRP41L

Organism: Carpinus fangiana
Source: MapMan bin assignment (PLAZA 5.0)

Genes assigned to this bin (1):
- Cfa011300

Identifier: 16.4.1.1.9
Parent bin: RNA processing > RNA surveillance > exosome complex > EXO9 core complex
